Alloclostridium_intestinigallinarum_corn_gapFilled_adapted (ParkinsonLab/Chicken_microbiome): inulin degradation
Organism: Candidatus Alloclostridium intestinigallinarum
5 reactions and 2 genes.

- H2O + Melitose => D-Fructose + Melibiose in the cytosol. Raffinose fructohydrolase (EC 3.2.1.26), encoded by k141_790_2122_3549 or k141_807_1811_3118.
- H2O + Stachyose => D-Fructose + Manninotriose in the cytosol. Stachyose fructohydrolase (EC 3.2.1.26), encoded by k141_790_2122_3549 or k141_807_1811_3118.
- H2O + 6-Phosphosucrose => D-Fructose + D-glucose-6-phosphate in the cytosol. Sucrose 6-phosphate fructohydrolase (EC 3.2.1.26), encoded by k141_790_2122_3549 or k141_807_1811_3118.
- H2O + Sucrose => ALPHA-D-GLUCOSE + FRUCTOSE in the cytosol. sucrose alpha-glucohydrolase (EC 3.2.1.26, 3.2.1.48), encoded by k141_790_2122_3549 or k141_807_1811_3118.
- H2O + 6-Phosphosucrose => FRUCTOSE + 6-O-phosphonato-alpha-D-glucopyranose in the cytosol. R06102 (EC 3.2.1.26), encoded by k141_790_2122_3549 or k141_807_1811_3118.

Genes: k141_790_2122_3549, k141_807_1811_3118